Isopentenyl diphosphate biosynthesis via mevalonate pathway in Weissella thailandensis

Class: Isoprenoid biosynthesis. Proteins placed by automatic annotation (unreviewed entries).

Other members. Genes: FOL01_0977 (A0A1L6RBC9), FOL01_0979 (A0A1L6RBH7)
